Type VI secretion system in Glaciimonas PAMC28666

Genome GCF_016917355.1 (Betaproteobacteria); 14 of 25 orthologous groups present.

- TssA, Type VI secretion system cap component TssA/VasJ/EvfE, contains ImpA_N domain (COG3515): JQN73_RS02130 (WP_205321468.1, 536 aa)
- TssB, Type VI secretion system sheath component TssB/VipA/Hcp2 (COG3516): JQN73_RS02160 (WP_205321475.1, 170 aa)
- TssC, Type VI secretion system sheath component TssC/VipB (COG3517): JQN73_RS02155 (WP_205323127.1, 342 aa)
- TssD, Type VI secretion system tube protein TssD/Hcp (COG3157): JQN73_RS02180 (WP_205321481.1, 161 aa)
- TssE, Type VI secretion system baseplate component TssE (COG3518): JQN73_RS02190 (WP_205321485.1, 135 aa)
- TssF, Type VI secretion system baseplate component TssF/VasA (COG3519): JQN73_RS02125 (WP_205321467.1, 591 aa)
- TssG, Type VI secretion system baseplate component TssG (COG3520): JQN73_RS02120 (WP_205321466.1, 357 aa)
- TssI, Type VI secretion system spike component VgrG/TssI (COG3501): JQN73_RS06345 (WP_205322264.1, 828 aa)
- TssJ, Type VI secretion system outer membrane lipoprotein TssJ/VasD/EvfM/SciN (COG3521): JQN73_RS02115 (WP_205321465.1, 179 aa)
- TssK, Type VI secretion system baseplate component TssK/ImpJ/VasE (COG3522): JQN73_RS02165 (WP_205321476.1, 449 aa)
- TssL, Type VI secretion system membrane component TssL/VasF/DotU (COG3455): JQN73_RS02170 (WP_205321478.1, 245 aa), JQN73_RS20340 (WP_205320737.1, 226 aa)
- TssM, Type VI secretion system membrane component TssM/ImcF/VasK (COG3523): JQN73_RS02135 (WP_205321469.1, 1168 aa)
- Fha1, Type VI secretion system component, contains N-terminal FHA domain (COG3456): JQN73_RS14655 (WP_205319602.1, 659 aa)
- PAAR, Type VI secretion system tip component, contains N-terminal Pro-Ala-Ala-Arg (PAAR) domain (COG4104): JQN73_RS02145 (WP_205321471.1, 85 aa), JQN73_RS21010 (WP_205320852.1, 99 aa)
Not found in this genome: TssN (COG6047), TssO (COG6048), TagF (COG3913), TagJ (COG4455), TagO (COG6040), Tai4 (COG6045), Tsi6 (COG6042), Tsi6 (COG6043), TsiV (COG6046), Tae4 (COG6044), VasL (COG6041)
